Organism: Aureimonas ureilytica. Proteins placed by automatic annotation (unreviewed entries).

Sub-pathway: chorismate from D-erythrose 4-phosphate and phosphoenolpyruvate
Step 2 of 7: 3-dehydroquinate synthase (EC 4.2.3.4). Genes: aroB (NS365_02155, A0A175RWL5)
  7-phospho-2-dehydro-3-deoxy-D-arabino-heptonate = 3-dehydroquinate + phosphate [RHEA:21968]
Step 3 of 7: 3-dehydroquinate dehydratase (EC 4.2.1.10). Genes: aroQ (NS365_18480, A0A175RI15)
  3-dehydroquinate = 3-dehydroshikimate + H2O [RHEA:21096]
Step 4 of 7: shikimate dehydrogenase (NADP(+)) (EC 1.1.1.25). Genes: aroE (NS365_20870, A0A175RFZ4), aroE (NS365_18595, A0A175RKG5)
  shikimate + NADP(+) = 3-dehydroshikimate + NADPH + H(+) [RHEA:17737]
Step 5 of 7: shikimate kinase (EC 2.7.1.71). Genes: aroK (NS365_02160, A0A175RWV8)
  shikimate + ATP = 3-phosphoshikimate + ADP + H(+) [RHEA:13121]
Step 6 of 7: 3-phosphoshikimate 1-carboxyvinyltransferase (EC 2.5.1.19). Genes: aroA (NS365_03300, A0A175RUY5)
  3-phosphoshikimate + phosphoenolpyruvate = 5-O-(1-carboxyvinyl)-3-phosphoshikimate + phosphate [RHEA:21256]
Step 7 of 7: chorismate synthase (EC 4.2.3.5). Genes: aroC (NS365_12000, A0A175RNT3)
  5-O-(1-carboxyvinyl)-3-phosphoshikimate = chorismate + phosphate [RHEA:21020]

Pathway: chorismate biosynthesis (metabolic intermediate biosynthesis) in Aureimonas ureilytica.
